A KEGG organism pathway
Organism: Clavelina lepadiformis (light-bulb sea squirt) (Eukaryotes > Animals > other Chordates > Tunicates)
The steps and any description are KEGG's general ones. This genome's genes are matched to them by orthology.
Only part of this genome's gene assignments is listed here.

Reactions
- L-Cysteine => 3-Sulfino-L-alanine. L-Cysteine + Oxygen <=> 3-Sulfino-L-alanine (R00893, EC 1.13.11.20). Catalysed by cysteine dioxygenase: 143451560.
- L-Cysteate => Taurine. L-Cysteate <=> Taurine + CO2 (R01682, EC 4.1.1.15). Catalysed by glutamate decarboxylase: 143465272.
- Taurine => Taurocholate. Choloyl-CoA + Taurine <=> CoA + Taurocholate (R03720, EC 2.3.1.65). Catalysed by bile acid-CoA:amino acid N-acyltransferase: 143465237.
- 3-Sulfino-L-alanine => Hypotaurine. 3-Sulfino-L-alanine <=> Hypotaurine + CO2 (R02466, EC 4.1.1.15). Catalysed by glutamate decarboxylase: 143465272.

This pathway is Taurine and hypotaurine metabolism - Clavelina lepadiformis (light-bulb sea squirt).
KEGG pathway clep00430
Class: Metabolism > Metabolism of other amino acids
